D-Amino acid metabolism - Pseudomonas lundensis
KEGG pathway plq00470
Organism: Pseudomonas lundensis (Prokaryotes > Bacteria > other Gammaproteobacteria > Pseudomonas)
Projected from a reference pathway through KEGG orthologs, so not all of it need apply to this organism.
Class: Metabolism > Metabolism of other amino acids

[Reactions]
2,5-Dioxopentanoate => 2-Oxoglutarate. 2,5-Dioxopentanoate + NADP+ + H2O <=> 2-Oxoglutarate + NADPH + H+ (R00264, EC 1.2.1.26). Catalysed by 2,5-dioxopentanoate dehydrogenase: AA042_19605.
L-Alanine <=> D-Alanine (R00401, EC 5.1.1.1). Catalysed by alanine racemase: AA042_09935.
D-Alanine => D-Alanyl-D-alanine. ATP + 2 D-Alanine <=> ADP + Orthophosphate + D-Alanyl-D-alanine (R01150, EC 6.3.2.4). Catalysed by D-alanine-D-alanine ligase: AA042_05615.
D-Glutamine => D-Glutamate. D-Glutamine + H2O <=> D-Glutamate + Ammonia (R01579, EC 3.5.1.2, 3.5.1.38). Catalysed by glutaminase: AA042_06200; glutamin-(asparagin-)ase: AA042_01470.
D-Glutamate => UDP-N-acetylmuramoyl-L-alanyl-D-glutamate. ATP + UDP-N-acetylmuramoyl-L-alanine + D-Glutamate <=> ADP + Orthophosphate + UDP-N-acetylmuramoyl-L-alanyl-D-glutamate (R02783, EC 6.3.2.9). Catalysed by UDP-N-acetylmuramoylalanine--D-glutamate ligase: murD (AA042_05635).
L-Glutamate <=> D-Glutamate (R00260, EC 5.1.1.3). Catalysed by glutamate racemase: AA042_14500.
D-Serine <=> Pyruvate. D-Serine <=> Pyruvate + Ammonia (R00221, EC 4.3.1.18). Catalysed by D-serine dehydratase: AA042_20330.
D-Phenylalanine => Phenylpyruvate. D-Phenylalanine + H2O + Quinone <=> Phenylpyruvate + Ammonia + Hydroquinone (R01374, EC 1.4.5.1). Catalysed by D-amino-acid dehydrogenase: AA042_08410, AA042_09925.
LL-2,6-Diaminoheptanedioate <=> meso-2,6-Diaminoheptanedioate (R02735, EC 5.1.1.7). Catalysed by diaminopimelate epimerase: AA042_10080.
meso-2,6-Diaminoheptanedioate => L-Lysine. meso-2,6-Diaminoheptanedioate <=> L-Lysine + CO2 (R00451, EC 4.1.1.20). Catalysed by diaminopimelate decarboxylase: AA042_10085.
